O-Antigen nucleotide sugar biosynthesis - Methanobacterium sp. BAmetb5
KEGG pathway meto00541
Organism: Methanobacterium sp. BAmetb5 (Prokaryotes > Archaea > Methanobacteriota > Methanobacterium)
Projected from a reference pathway through KEGG orthologs, so not all of it need apply to this organism.
Class: Metabolism > Glycan biosynthesis and metabolism

[dTDP-L-Rha biosynthesis, Glc-1P => dTDP-L-Rha (module M00793, complete in this genome)]
1) D-Glucose 1-phosphate => dTDP-glucose. dTTP + D-Glucose 1-phosphate <=> Diphosphate + dTDP-glucose (R02328, EC 2.7.7.24). Catalysed by glucose-1-phosphate thymidylyltransferase: rfbA (CIT02_00740); UDP-N-acetylglucosamine diphosphorylase / glucose-1-phosphate thymidylyltransferase / UDP-N-acetylgalactosamine diphosphorylase / glucosamine-1-phosphate N-acetyltransferase / galactosamine-1-phosphate N-acetyltransferase: CIT02_04785.
2) dTDP-glucose => dTDP-4-oxo-6-deoxy-D-glucose. dTDP-glucose <=> dTDP-4-oxo-6-deoxy-D-glucose + H2O (R06513, EC 4.2.1.46). Catalysed by dTDP-glucose 4,6-dehydratase: CIT02_00570, rfbB (CIT02_05340).
3) dTDP-4-oxo-6-deoxy-D-glucose <=> dTDP-4-dehydro-beta-L-rhamnose (R06514, EC 5.1.3.13). Catalysed by dTDP-4-dehydrorhamnose 3,5-epimerase: CIT02_05345.
4) dTDP-4-dehydro-beta-L-rhamnose => dTDP-L-rhamnose. dTDP-L-rhamnose + NADP+ <=> dTDP-4-dehydro-beta-L-rhamnose + NADPH + H+ (R02777, EC 1.1.1.133). Catalysed by dTDP-4-dehydrorhamnose reductase: rfbD (CIT02_01310).

[UDP-ManNAcA biosynthesis, UDP-GlcNAc => UDP-ManNAcA (module M01014, complete in this genome)]
1) UDP-N-acetyl-alpha-D-glucosamine <=> UDP-N-acetyl-D-mannosamine (R00420, EC 5.1.3.14). Catalysed by UDP-N-acetylglucosamine 2-epimerase (non-hydrolysing): CIT02_03330.
2) UDP-N-acetyl-D-mannosamine => UDP-N-acetyl-D-mannosaminouronate. UDP-N-acetyl-D-mannosamine + 2 NAD+ + H2O <=> UDP-N-acetyl-D-mannosaminouronate + 2 NADH + 2 H+ (R03317, EC 1.1.1.336). Catalysed by UDP-N-acetyl-D-mannosaminuronic acid dehydrogenase: CIT02_03325.

[UDP-GalNAcA biosynthesis, UDP-GlcNAc => UDP-GalNAcA (module M01036, partly present)]
1) UDP-N-acetyl-alpha-D-glucosamine => UDP-N-acetyl-2-amino-2-deoxy-D-glucuronate. UDP-N-acetyl-alpha-D-glucosamine + 2 NAD+ + H2O <=> UDP-N-acetyl-2-amino-2-deoxy-D-glucuronate + 2 NADH + 2 H+ (R00421, EC 1.1.1.136). Catalysed by UDP-N-acetyl-D-glucosamine dehydrogenase: CIT02_00650.
2) UDP-N-acetyl-2-amino-2-deoxy-D-glucuronate <=> UDP-N-acetyl-D-galactosaminuronic acid (R08706, EC 5.1.3.45). Catalysed by UDP-N-acetylglucosamine/UDP-N-acetyl-alpha-D-glucosaminouronate 4-epimerase: CIT02_00655, CIT02_02340.
3) From the substrate of step 1: UDP-N-acetyl-alpha-D-glucosamine <=> UDP-N-acetyl-D-galactosamine (R00418, EC 5.1.3.7). Catalysed by UDP-N-acetylglucosamine/UDP-N-acetyl-alpha-D-glucosaminouronate 4-epimerase: CIT02_00655, CIT02_02340.
4) UDP-N-acetyl-D-galactosamine => UDP-N-acetyl-D-galactosaminuronic acid. Reaction R06894. No gene is listed for this step.

[Further reactions]
UDP-glucose => UDP-glucuronate. UDP-glucose + H2O + 2 NAD+ <=> UDP-glucuronate + 2 NADH + 2 H+ (R00286, EC 1.1.1.22). Catalysed by UDPglucose 6-dehydrogenase: CIT02_10760.
GDP-mannose => GDP-4-dehydro-6-deoxy-D-mannose. GDP-mannose <=> GDP-4-dehydro-6-deoxy-D-mannose + H2O (R00888, EC 4.2.1.47). Catalysed by GDPmannose 4,6-dehydratase: CIT02_00710, CIT02_02350.
D-Glucose 1-phosphate <=> UDP-glucose. UTP + D-Glucose 1-phosphate <=> Diphosphate + UDP-glucose (R00289, EC 2.7.7.9). Catalysed by UTP--glucose-1-phosphate uridylyltransferase: galU (CIT02_05350).
N-Acetyl-alpha-D-glucosamine 1-phosphate => UDP-N-acetyl-alpha-D-glucosamine. UTP + N-Acetyl-alpha-D-glucosamine 1-phosphate <=> Diphosphate + UDP-N-acetyl-alpha-D-glucosamine (R00416, EC 2.7.7.23). Catalysed by UDP-N-acetylglucosamine diphosphorylase / glucose-1-phosphate thymidylyltransferase / UDP-N-acetylgalactosamine diphosphorylase / glucosamine-1-phosphate N-acetyltransferase / galactosamine-1-phosphate N-acetyltransferase: CIT02_04785.

[Modules complete in this genome]
dTDP-L-Rha biosynthesis, Glc-1P => dTDP-L-Rha (M00793)
UDP-ManNAcA biosynthesis, UDP-GlcNAc => UDP-ManNAcA (M01014)
